Organism: Capsicum annuum
Source: MapMan bin assignment (PLAZA 5.0)

Component Tom5 (1):
CAN.G1228.17

Component Tom6 (1):
CAN.G322.99

Component Tom7 (1):
CAN.G54.3

Component Tom22 (2):
CAN.G638.38, CAN.G941.30

Component Tom20 (2):
CAN.G1300.2 CAN.G473.99

Component Tom40 (4):
CAN.G1443.11, CAN.G181.51, CAN.G874.54, CAN.G895.17

Component OM64 (1):
CAN.G1.39

MapMan bin: Protein translocation > mitochondrion > outer mitochondrion membrane TOM translocation system
Identifier: 23.2.1
Parent bin: Protein translocation > mitochondrion
Child terms with annotated genes: Protein translocation > mitochondrion > outer mitochondrion membrane TOM translocation system > component Tom5 (1); Protein translocation > mitochondrion > outer mitochondrion membrane TOM translocation system > component Tom6 (1); Protein translocation > mitochondrion > outer mitochondrion membrane TOM translocation system > component Tom7 (1); Protein translocation > mitochondrion > outer mitochondrion membrane TOM translocation system > component Tom22 (2); Protein translocation > mitochondrion > outer mitochondrion membrane TOM translocation system > component Tom20 (2); Protein translocation > mitochondrion > outer mitochondrion membrane TOM translocation system > component Tom40 (4); Protein translocation > mitochondrion > outer mitochondrion membrane TOM translocation system > component OM64 (1)
